Nucleotide metabolism > pyrimidines > salvage pathway > ribokinase
Ostreococcus lucimarinus, MapMan bin assignment (Mercator4 X4, Ensembl Plants 39)

Identifier: 6.2.4.3
Parent bin: Nucleotide metabolism > pyrimidines > salvage pathway

Genes assigned to this bin (3):
- OSTLU_26023 (predicted protein)
- OSTLU_36777 (predicted protein)
- OSTLU_41900 (predicted protein)
